Chromatin organisation > nucleosome remodeling > SWR1 chromatin remodeling complex > SWR1/NuA4-complexes shared module > recruitment factor component SWC4
Beta vulgaris, MapMan bin assignment (PLAZA 5.0)

Identifier: 12.4.4.7.3
Parent bin: Chromatin organisation > nucleosome remodeling > SWR1 chromatin remodeling complex > SWR1/NuA4-complexes shared module

Genes assigned to this bin (1):
- EL10As5g23605
